Organism: Klebsiella michiganensis KCTC 1686. Proteins placed by automatic annotation (unreviewed entries).

Other members. Genes: lspA (KOX_10535, A0A0H3H678)

Pathway: lipoprotein biosynthesis (signal peptide cleavage) (protein modification) in Klebsiella michiganensis KCTC 1686.
